Reactions with no subsystem in Haliea salexigens DSM 19537
Subsystem of EMBL GEMs Haliea salexigens DSM 19537, a genome-scale metabolic model of Haliea salexigens DSM 19537. It holds 19 reactions and 16 genes.

1. Alcohol dehydrogenase (propanol), EC 1.1.1.202
   NAD+ + 1-Propanol <-> H+ + NADH + Propanal  (cytosol)
   Genes: WP_051230316.1

2. Arsenate reductase (thioredoxin), EC 1.20.4.4
   Arsenate + Reduced thioredoxin -> Arsenite + H2O + Oxidized thioredoxin  (cytosol)
   Genes: G533_RS25360

3. Cysteine lyase (nadph)
   L-Cysteine + H+ + NADPH -> L-Alanine + Hydrogen sulfide + NADP+  (cytosol)
   Genes: G533_RS0114330

4. Biomass reaction
   0.000215957 10-Formyltetrahydrofolate + 0.497466 L-Alanine + 0.000215957 S-Adenosyl-L-methionine + 0.286451 L-Arginine + 0.233442 L-Asparagine + 0.233442 L-Aspartate + 52.4155 ATP + 0.00504062 Calcium + 0.00504062 Chloride + 0.000557809 CoA + 9.68419e-05 Co2+ + 0.129292 CTP + 0.000686609 Cu2+ + 0.0886878 L-Cysteine + 0.0253397 DATP + 0.0261638 DCTP + 0.0261638 DGTP + 0.0253397 DTTP + 0.000215957 FAD + 0.00650293 Fe2+ + 0.00756142 Fe3+ + 0.254849 L-Glutamine + 0.254849 L-Glutamate + 0.59329 Glycine + 0.208303 GTP + 47.0666 H2O + 0.0917461 L-Histidine + 0.281354 L-Isoleucine + 0.189029 Potassium + 0.436303 L-Leucine + 0.332324 L-Lysine + 0.148832 L-Methionine + 0.00840103 Magnesium + 0.000215957 5,10-Methylenetetrahydrofolate + 0.000669178 Mn2+ + 9.68419e-05 Menaquinol 8 + 0.00177318 NAD+ + 0.000432883 NADP+ + 0.179414 L-Phenylalanine + 0.214074 L-Proline + 0.000215957 Pyridoxal 5'-phosphate + 0.000215957 Riboflavin + 0.208977 L-Serine + 0.004201 Sulfate + 0.000215957 5,6,7,8-Tetrahydrofolate + 0.000215957 Thiamine diphosphate + 0.245675 L-Threonine + 0.0550478 L-Tryptophan + 0.133541 L-Tyrosine + 0.0968419 Undecaprenyl-diphospho-N-acetylmuramoyl-(N-acetylglucosamine)-L-ala-D-glu-meso-2,6-diaminopimeloyl-D-ala-D-ala + 0.139553 UTP + 0.409798 L-Valine + 0.000330231 Zinc -> 52.2462 ADP + 52.2462 H+ + 52.242 Phosphate + 0.749462 Diphosphate  (cytosol)

5. CYSS2, EC 2.5.1.47
   O-Acetyl-L-serine + Thiosulfate -> Acetate + S-Sulfo-L-cysteine  (cytosol)
   Genes: cysM

6. 3 hydroxyacyl CoA dehydratase  3 hydroxydodecanoyl CoA
   (S)-3-Hydroxydodecanoyl-CoA <-> H2O + Trans Dodec 2 enoyl CoA  (cytosol)
   Genes: G533_RS0116705 or G533_RS0117385

7. Glutaredoxin reductase, EC 1.8.4.2
   Glutaredoxin (oxidized) + 2 Reduced glutathione -> Glutaredoxin (reduced) + Oxidized glutathione  (cytosol)
   Genes: grxD or grxC

8. Glutathione peroxidase
   Oxidized glutathione + 2 H2O <-> 2 Reduced glutathione + Hydrogen peroxide  (extracellular space)
   Genes: G533_RS0109875

9. Acetohydroxy acid isomeroreductase, EC 1.1.1.86
   (S)-2-Acetolactate + H+ + NADPH -> (R)-2,3-Dihydroxy-3-methylbutanoate + NADP+  (cytosol)
   Genes: ilvC

10. 3-ketoacyl-CoA thiolase, EC 2.3.1.9
   3-Oxohexanoyl-CoA + CoA -> Acetyl-CoA + Butanoyl-CoA  (cytosol)
   Genes: G533_RS0105760 or G533_RS0108840 or fadA

11. Hydroxymethylglutaryl CoA synthase (ir), EC 2.3.3.10
   Acetoacetyl-CoA + Acetyl-CoA + H2O -> CoA + H+ + Hydroxymethylglutaryl CoA  (cytosol)

12. 3-ketoacyl-CoA thiolase, EC 2.3.1.9
   3-Oxooctanoyl-CoA + CoA -> Acetyl-CoA + Hexanoyl-CoA (n-C6:0CoA)  (cytosol)
   Genes: G533_RS0108840 or fadA

13. 3-ketoacyl-CoA thiolase, EC 2.3.1.9
   3-Oxodecanoyl-CoA + CoA -> Acetyl-CoA + Octanoyl-CoA (n-C8:0CoA)  (cytosol)
   Genes: G533_RS0108840 or fadA

14. 3-ketoacyl-CoA thiolase, EC 2.3.1.9
   3-Oxododecanoyl-CoA + CoA -> Acetyl-CoA + Decanoyl-CoA (n-C10:0CoA)  (cytosol)
   Genes: G533_RS0108840 or fadA

15. 3-ketoacyl-CoA thiolase, EC 2.3.1.9
   3-Oxotetradecanoyl-CoA + CoA -> Acetyl-CoA + Dodecanoyl-CoA (n-C12:0CoA)  (cytosol)
   Genes: G533_RS0108840 or fadA

16. 3-ketoacyl-CoA thiolase, EC 2.3.1.9
   3-Oxohexadecanoyl-CoA + CoA -> Acetyl-CoA + Tetradecanoyl-CoA (n-C14:0CoA)  (cytosol)
   Genes: G533_RS0108840 or fadA

17. OP4ENH3, EC 4.2.1.80
   H2O + 2-Oxopent-4-enoate -> 4-Hydroxy-2-oxopentanoate  (cytosol)
   Genes: dmpE

18. HOPNTAL3, EC 4.1.3.39
   4-Hydroxy-2-oxopentanoate -> Acetaldehyde + Pyruvate  (cytosol)
   Genes: dmpG

19. Alcohol dehydrogenase (ethanol, NADP), EC 1.1.1.71
   Acetaldehyde + H+ + NADPH -> Ethanol + NADP+  (cytosol)
   Genes: G533_RS0112970

Genes: G533_RS0112970, WP_051230316.1, G533_RS25360, G533_RS0114330, cysM, G533_RS0116705, G533_RS0117385, grxD, grxC, G533_RS0109875, dmpG, ilvC, G533_RS0105760, G533_RS0108840, fadA, dmpE